# Clade-specific metabolism > Brassicaceae > glucosinolate biosynthesis > benzenic and indolic core structure > phenylalanine N-monooxygenase

Organism: Brassica rapa
Source: MapMan bin assignment (PLAZA 5.0)

Genes assigned to this bin (2):
- BraA02t04840Z
- BraA10t45138Z

Identifier: 30.1.1.6.1
Parent bin: Clade-specific metabolism > Brassicaceae > glucosinolate biosynthesis > benzenic and indolic core structure
